Organism: Trifolium pratense
Source: MapMan bin assignment (PLAZA 5.0)

Genes assigned to this bin (1):
- TPR.G7050

MapMan bin: Cellular respiration > oxidative phosphorylation > ATP synthase complex > membrane MF0 subcomplex > subunit A6L
Identifier: 2.4.6.1.6
Parent bin: Cellular respiration > oxidative phosphorylation > ATP synthase complex > membrane MF0 subcomplex
